Other glycan degradation - Treponema sp. OMZ 838
KEGG pathway trm00511
Organism: Treponema sp. OMZ 838 (Prokaryotes > Bacteria > Spirochaetota > Treponema)
Derived from the reference map by orthology, which does not show that the pathway is active here.
Class: Metabolism > Glycan biosynthesis and metabolism

Genes
* JO41_00780: beta-D-galactosidase [K01190; EC 3.2.1.23]
* JO41_08460: glycosyl hydrolase family 20 [K12373; EC 3.2.1.52]
